Polyketide sugar unit biosynthesis - Xenorhabdus griffiniae
KEGG pathway xgr00523
Organism: Xenorhabdus griffiniae (Prokaryotes > Bacteria > Enterobacteria > Xenorhabdus)
Genes are placed on KEGG's reference pathway by orthology. The organism may not use every step.
Only part of this genome's gene assignments is listed here.
Class: Metabolism > Metabolism of terpenoids and polyketides

dTDP-L-Rha biosynthesis, Glc-1P => dTDP-L-Rha (module M00793, partly present)
(1) D-Glucose 1-phosphate => dTDP-glucose. dTTP + D-Glucose 1-phosphate <=> Diphosphate + dTDP-glucose (R02328, EC 2.7.7.24). Catalysed by glucose-1-phosphate thymidylyltransferase: rfbA (QL128_19690).
(2) dTDP-glucose => dTDP-4-oxo-6-deoxy-D-glucose. dTDP-glucose <=> dTDP-4-oxo-6-deoxy-D-glucose + H2O (R06513, EC 4.2.1.46). Catalysed by dTDP-glucose 4,6-dehydratase: rffG (QL128_19695).
(3) dTDP-4-oxo-6-deoxy-D-glucose => dTDP-4-dehydro-beta-L-rhamnose. Reaction R06514.
(4) dTDP-4-dehydro-beta-L-rhamnose => dTDP-L-rhamnose. Reaction R02777.
